One subsystem of EMBL GEMs Mycobacterium senuense DSM 44999, a genome-scale metabolic model of Mycobacterium senuense DSM 44999: 14 reactions and 18 genes.
The model file names no subsystems; reactions are grouped by the subsystem or pathway that their identifiers have in BiGG, VMH, KEGG or MetaCyc, so a group may be only a fragment of its pathway.

- L-Aspartate + ATP ⇌ 4-Phospho-L-aspartate + ADP in the cytosol. Aspartate kinase (EC 2.7.2.4), encoded by WP_085085543.1.
- L-Aspartate 4-semialdehyde + NADP+ + Phosphate ⇌ 4-Phospho-L-aspartate + H+ + NADPH in the cytosol. Aspartate-semialdehyde dehydrogenase (EC 1.2.1.11), encoded by WP_085085545.1.
- L-Allo-threonine + NADP+ ⇌ L-2-Amino-3-oxobutanoate + H+ + NADPH in the cytosol. L-allo-threonine dehydrogenase (EC 1.1.1.381), encoded by WP_085084424.1 or WP_085088515.1.
- L-Homoserine + NADP+ ⇌ L-Aspartate 4-semialdehyde + H+ + NADPH in the cytosol. Homoserine dehydrogenase (NADPH) (EC 1.1.1.3), encoded by WP_085089063.1.
- L-Aspartate 4-semialdehyde + Pyruvate → 2,3-Dihydrodipicolinate + H+ + 2 H2O in the cytosol. Dihydrodipicolinate synthase, encoded by WP_085086600.1 or WP_085086808.1.
- 2,3-Dihydrodipicolinate + H+ + NADPH → NADP+ + 2,3,4,5-Tetrahydrodipicolinate in the cytosol. Dihydrodipicolinate reductase (NADPH) (EC 1.3.1.26), encoded by WP_085082905.1 or WP_085086561.1.
- H2O + Succinyl-CoA + 2,3,4,5-Tetrahydrodipicolinate → CoA + N-Succinyl-2-L-amino-6-oxoheptanedioate in the cytosol. Tetrahydrodipicolinate succinylase (EC 2.3.1.117), encoded by WP_085088889.1.
- 2-Oxoglutarate + N-Succinyl-LL-2,6-diaminoheptanedioate ⇌ L-Glutamate + N-Succinyl-2-L-amino-6-oxoheptanedioate in the cytosol. Succinyldiaminopimelate transaminase (EC 2.6.1.17), encoded by WP_085088403.1 or WP_085088856.1.
- ATP + L-Homoserine → ADP + H+ + O-Phospho-L-homoserine in the cytosol. Homoserine kinase (EC 2.7.1.39), encoded by WP_085089067.1.
- H2O + O-Phospho-L-homoserine → Phosphate + L-Threonine in the cytosol. Threonine synthase (EC 4.2.3.1), encoded by WP_085089065.1.
- H2O + N-Succinyl-LL-2,6-diaminoheptanedioate → LL-2,6-Diaminoheptanedioate + Succinate in the cytosol. Succinyl-diaminopimelate desuccinylase (EC 3.5.1.18), encoded by WP_085088891.1.
- LL-2,6-Diaminoheptanedioate ⇌ Meso-2,6-Diaminoheptanedioate in the cytosol. Diaminopimelate epimerase (EC 5.1.1.7), encoded by WP_085086653.1.
- Meso-2,6-Diaminoheptanedioate + H+ → CO2 + L-Lysine in the cytosol. Diaminopimelate decarboxylase (EC 4.1.1.20), encoded by WP_085089061.1.
- H+ + L-Lysine → 1,5-Diaminopentane + CO2 in the cytosol. Lysine decarboxylase (EC 4.1.1.18), encoded by WP_085087834.1.

Subsystem: Threonine and Lysine Metabolism